Pentose phosphate pathway in Ptilonorhynchus violaceus

Class: Carbohydrate degradation. Proteins placed by automatic annotation (unreviewed entries).

Sub-pathway: D-ribose 5-phosphate from D-ribulose 5-phosphate (non-oxidative stage)
Step 1 of 1: ribose-5-phosphate isomerase (EC 5.3.1.6). Genes: Rpia (PTIVIO_R02707, A0A7K6BYG1)
  aldehydo-D-ribose 5-phosphate = D-ribulose 5-phosphate [RHEA:14657]

Sub-pathway: D-glyceraldehyde 3-phosphate and beta-D-fructose 6-phosphate from D-ribose 5-phosphate and D-xylulose 5-phosphate (non-oxidative stage)
Step 2 of 3: transaldolase (EC 2.2.1.2). Genes: Taldo1 (PTIVIO_R01441, A0A7K6CER7)
  D-sedoheptulose 7-phosphate + D-glyceraldehyde 3-phosphate = D-erythrose 4-phosphate + beta-D-fructose 6-phosphate [RHEA:17053]

Sub-pathway: D-ribulose 5-phosphate from D-glucose 6-phosphate (oxidative stage)
Step 2 of 3: 6-phosphogluconolactonase (EC 3.1.1.31); glucose-6-phosphate dehydrogenase (NADP(+)) (EC 1.1.1.49); glucose-6-phosphate dehydrogenase [NAD(P)(+)] (EC 1.1.1.363); glucose 1-dehydrogenase [NAD(P)(+)] (EC 1.1.1.47). Genes: H6pd (PTIVIO_R07906, A0A7K6CFF1)
  6-phospho-D-glucono-1,5-lactone + H2O = 6-phospho-D-gluconate + H(+) [RHEA:12556]
  D-glucose 6-phosphate + NADP(+) = 6-phospho-D-glucono-1,5-lactone + NADPH + H(+) [RHEA:15841]
  D-glucose 6-phosphate + NAD(+) = 6-phospho-D-glucono-1,5-lactone + NADH + H(+) [RHEA:38215]
  D-glucose + NAD(+) = D-glucono-1,5-lactone + NADH + H(+) [RHEA:14293]
  D-glucosamine 6-phosphate + NADP(+) = 2-amino-2-deoxy-6-phospho-D-glucono-1,5-lactone + NADPH + 2 H(+) [RHEA:62088]
  D-galactose 6-phosphate + NAD(+) = 6-phospho-D-galactono-1,5-lactone + NADH + H(+) [RHEA:62076]
  2-deoxy-D-glucose 6-phosphate + NAD(+) = 2-deoxy-6-phospho-D-glucono-1,5-lactone + NADH + H(+) [RHEA:62064]
  D-glucose 6-sulfate + NADP(+) = 6-sulfo-D-glucono-1,5-lactone + NADPH + H(+) [RHEA:62080]
  D-galactose 6-phosphate + NADP(+) = 6-phospho-D-galactono-1,5-lactone + NADPH + H(+) [RHEA:62072]
  D-glucose + NADP(+) = D-glucono-1,5-lactone + NADPH + H(+) [RHEA:14405]
  2-deoxy-D-glucose 6-phosphate + NADP(+) = 2-deoxy-6-phospho-D-glucono-1,5-lactone + NADPH + H(+) [RHEA:62068]
Step 3 of 3: phosphogluconate dehydrogenase (NADP(+)-dependent, decarboxylating) (EC 1.1.1.44). Genes: Pgd (PTIVIO_R00739, A0A7K6CFM4)
  6-phospho-D-gluconate + NADP(+) = D-ribulose 5-phosphate + CO2 + NADPH [RHEA:10116]
